Glutathione biosynthesis in Aeromonas simiae

Class: Sulfur metabolism. Proteins placed by automatic annotation (unreviewed entries).

Sub-pathway: glutathione from L-cysteine and L-glutamate
Step 1 of 2: glutamate--cysteine ligase (EC 6.3.2.2). Genes: gshA (FE240_01945, A0A5J6X368)
  L-cysteine + L-glutamate + ATP = gamma-L-glutamyl-L-cysteine + ADP + phosphate + H(+) [RHEA:13285]
Step 2 of 2: glutathione synthase (EC 6.3.2.3). Genes: gshB (FE240_13375, A0A5J6X0P9)
  gamma-L-glutamyl-L-cysteine + glycine + ATP = glutathione + ADP + phosphate + H(+) [RHEA:13557]
